Vitamins and Cofactor Biosynthesis in Desulfitobacterium dichloroeliminans LMG P 21439
Subsystem of EMBL GEMs Desulfitobacterium dichloroeliminans LMG P 21439, a genome-scale metabolic model of Desulfitobacterium dichloroeliminans LMG P 21439. It holds 4 reactions and 4 genes.
The model file names no subsystems; reactions are grouped by the subsystem or pathway that their identifiers have in BiGG, VMH, KEGG or MetaCyc, so a group may be only a fragment of its pathway.

- Flavin adenine dinucleotide reduced + H+ + 5,10-Methylenetetrahydrofolate -> 5-Methyltetrahydrofolate + Flavin adenine dinucleotide oxidized in the cytosol. 5,10-methylenetetrahydrofolate reductase (FADH2) (EC 1.7.99.5), encoded by WP_015260623.1.
- D-4'-Phosphopantothenate + CTP + L-Cysteine -> N-((R)-4-Phosphopantothenoyl)-L-cysteine + CDP + H+ + Phosphate in the cytosol. Phosphopantothenate-cysteine ligase (EC 6.3.2.5), encoded by WP_015263127.1.
- 2 S-Adenosyl-L-methionine + Coproporphyrinogen III + 2 Nicotinamide adenine dinucleotide phosphate - reduced + 2 Ferredoxin (oxidized form 4:2) -> 2 CO2 + 2 5'-Deoxyadenosine + 2 H+ + 2 L-Methionine + 2 Nicotinamide adenine dinucleotide phosphate + Protoporphyrinogen IX + 2 Ferredoxin (reduced form 4:2) in the cytosol. Oxygen Independent coproporphyrinogen-III oxidase, encoded by WP_015263381.1.
- 2-C-methyl-D-erythritol 2,4-cyclodiphosphate + H+ + Ferredoxin (reduced form 4:2) -> 1-hydroxy-2-methyl-2-(E)-butenyl 4-diphosphate + H2O + Ferredoxin (oxidized form 4:2) in the cytosol. 2C-methyl-D-erythritol 2,4 cyclodiphosphate dehydratase, encoded by WP_015262975.1.